Protein modification > lipidation > Cys-linked prenylation > type-I protein prenyltransferase heterodimer > subunit alpha
Panicum hallii, MapMan bin assignment (PLAZA 5.0)

Identifier: 18.3.2.1.1
Parent bin: Protein modification > lipidation > Cys-linked prenylation > type-I protein prenyltransferase heterodimer

Genes assigned to this bin (1):
- Pahal.2G330000
